Organism: Psychrobacter frigidicola. Proteins placed by automatic annotation (unreviewed entries).

Member: glycine hydroxymethyltransferase (EC 2.1.2.1). Genes: glyA (ES754_08650, A0A5C7A1L7)
  (6R)-5,10-methylene-5,6,7,8-tetrahydrofolate + glycine + H2O = (6S)-5,6,7,8-tetrahydrofolate + L-serine [RHEA:15481]
Member: methylenetetrahydrofolate reductase (NADH) (EC 1.5.1.54); methylenetetrahydrofolate reductase [NAD(P)H] (EC 1.5.1.20). Genes: metF (ES754_03210, A0A5C7A3I8)
  (6S)-5-methyl-5,6,7,8-tetrahydrofolate + NAD(+) = (6R)-5,10-methylene-5,6,7,8-tetrahydrofolate + NADH + H(+) [RHEA:19821]
Member: formate--tetrahydrofolate ligase (EC 6.3.4.3). Genes: fhs (ES754_06750, A0A5C7A070)
  (6S)-5,6,7,8-tetrahydrofolate + formate + ATP = (6R)-10-formyltetrahydrofolate + ADP + phosphate [RHEA:20221]
Member: methenyltetrahydrofolate cyclohydrolase (EC 3.5.4.9); methylenetetrahydrofolate dehydrogenase (NADP(+)) (EC 1.5.1.5). Genes: folD (ES754_01405, A0A5C7A5V9)
  (6R)-5,10-methenyltetrahydrofolate + H2O = (6R)-10-formyltetrahydrofolate + H(+) [RHEA:23700]
  (6R)-5,10-methylene-5,6,7,8-tetrahydrofolate + NADP(+) = (6R)-5,10-methenyltetrahydrofolate + NADPH [RHEA:22812]

Pathway: tetrahydrofolate interconversion (one-carbon metabolism) in Psychrobacter frigidicola.
